Organism: Capsella rubella

Inferred computationally, by protein orthology, from the curated rice pathway; names of forms and residue numbers follow that pathway's proteins.

Steps (the source gives no order; links and order are inferred where one step's product is used by another), forming a cycle whose starting point here is arbitrary:

Reaction 1: Fe(III)-DMA influx through YSL15 membrane transporter
Reaction: Fe(III)-DMA [extracellular region] → Fe(III)-DMA [cytosol]
Where:
  Fe(III)-DMA = complex of 2'-deoxymugineic acid, Fe3+
Next: step 2

Reaction 2: Export of Fe(III)-DMA from xylem cell to extracellular space
Reaction: Fe(III)-DMA [cytosol] → Fe(III)-DMA [extracellular region]
Next: step 1, step 3, step 4

Reaction 3: Fe(III)-DMA influx through YSL16 membrane transporter
Reaction: Fe(III)-DMA [extracellular region] → Fe(III)-DMA [cytosol]
Enzyme or catalyst: Homologues of YSL15 [plasma membrane], iron chelate transmembrane transporter activity
Where:
  Homologues of YSL15 = any of Carubv10000403m, Carubv10027623m
Next: step 2

Reaction 4: Import of Fe(III)-DMA from extracellular space to phloem cell
Reaction: Fe(III)-DMA [extracellular region] → Fe(III)-DMA [cytosol]
Next: step 2

Reaction 5: Export of Fe(II)-NA from xylem cell to extracellular space
Reaction: Fe(II)-NA [cytosol] → Fe(II)-NA [extracellular region]
Where:
  Fe(II)-NA = complex of nicotianamine, Fe2+
  nicotianamine = (S,S,S)-nicotianamine
Next: step 6

Reaction 6: Import of Fe(II)-NA from extracelluar space to phloem cell
Reaction: Fe(II)-NA [extracellular region] → Fe(II)-NA [cytosol]
Enzyme or catalyst: Homologues of YSL15 [plasma membrane], iron-nicotianamine transmembrane transporter activity
Next: step 5

Reaction 7: DMA efflux mediated by TOM1
Reaction: 2'-deoxymugineic acid [cytosol] → 2'-deoxymugineic acid [extracellular region]
Enzyme or catalyst: Homologues of TOM2 [plasma membrane], transmembrane transporter activity
Where:
  Homologues of TOM2 = any of Carubv10001006m, Carubv10017198m, Carubv10019572m, Carubv10017130m, Carubv10002619m

Reaction 8: Fe(II) influx through IRT1 membrane transporter
Reaction: Fe2+ [extracellular region] → Fe2+ [cytosol]

Reaction 9: Fe(II) influx through NRAMP1 membrane transporter
Reaction: Fe2+ [extracellular region] → Fe2+ [cytosol]
Enzyme or catalyst: Homologues of NRAMP1 [plasma membrane], iron ion transmembrane transporter activity
Where:
  Homologues of NRAMP1 = any of Carubv10021908m, Carubv10008854m

Reaction 10: Export of Fe(II) from xylem cell to extracellular space
Reaction: Fe2+ [cytosol] → Fe2+ [extracellular region]

Reaction 11: Import of Fe(II) from extracellular space to phloem cell
Reaction: Fe2+ [extracellular region] → Fe2+ [cytosol]
Enzyme or catalyst: Homologues of IRT1 [plasma membrane], zinc ion transmembrane transporter activity
Where:
  Homologues of IRT1 = any of Carubv10025062m, Carubv10005191m, Carubv10012540m, Carubv10015186m, Carubv10028462m, Carubv10009542m, Carubv10010121m

Reaction 12: DMA efflux mediated by TOM2
Reaction: 2'-deoxymugineic acid [cytosol] → 2'-deoxymugineic acid [extracellular region]
Enzyme or catalyst: Homologues of TOM2 [plasma membrane], transmembrane transporter activity

Participating genes (16): Carubv10000403m, Carubv10001006m, Carubv10002619m, Carubv10005191m, Carubv10008854m, Carubv10009542m, Carubv10010121m, Carubv10012540m, Carubv10015186m, Carubv10017130m, Carubv10017198m, Carubv10019572m, Carubv10021908m, Carubv10025062m, Carubv10027623m, Carubv10028462m

Pathway: Iron uptake and transport in root vascular system
Plant Reactome R-CRU-9025727; GO: iron ion transport (GO:0006826)

Part of: Response to iron deficiency